Glycogen biosynthesis in Bos indicus

Class: Glycan biosynthesis. Proteins placed by automatic annotation (unreviewed entries).

Member: glycogen(starch) synthase (EC 2.4.1.11). Genes: GYS2 (A0A6P5BUV5), GYS1 (A0A6P5D9H4)
  [(1->4)-alpha-D-glucosyl](n) + UDP-alpha-D-glucose = [(1->4)-alpha-D-glucosyl](n+1) + UDP + H(+) [RHEA:18549]
Member: UTP--glucose-1-phosphate uridylyltransferase (EC 2.7.7.9). Genes: UGP2 (A0A6P5CKF1)
  alpha-D-glucose 1-phosphate + UTP + H(+) = UDP-alpha-D-glucose + diphosphate [RHEA:19889]
